DDX39B: predicted functional interactions
Reactome functional interaction network. Organism: Homo sapiens.

DDX39B has a predicted functional interaction (classifier score) with DDX39A (0.94), FYTTD1 (0.89), HNRNPLL (0.94), PCID2 (0.89), RAE1 (0.89), RBM33 (0.90), SEM1 (0.89), SF1 (0.94).